Gluconeogenesis in Draconibacterium orientale FH5T

Genome GCF_000626635.1 (Bacteroidota); 3 of 6 orthologous groups present.

- PpsA, Phosphoenolpyruvate synthase/pyruvate phosphate dikinase (COG0574; EC 2.7.9.1;EC 2.7.9.2): FH5T_RS11555 (WP_038558657.1, 900 aa), FH5T_RS11595 (WP_051567843.1, 991 aa)
- PckA, Phosphoenolpyruvate carboxykinase, ATP-dependent (COG1866; EC 4.1.1.49): FH5T_RS20130 (WP_038563006.1, 531 aa)
- SuhB, Archaeal fructose-1,6-bisphosphatase (COG0483; EC 3.1.3.11): FH5T_RS03035 (WP_038555553.1, 263 aa), FH5T_RS14140 (WP_038560092.1, 293 aa)
Not found in this genome: PckG (COG1274), Fbp (COG0158), FbpC (COG3855)
